Pathway: Pentose and glucuronate interconversions - Nocardioides aquaticus
KEGG pathway naqu00040
Organism: Nocardioides aquaticus (Prokaryotes > Bacteria > Actinomycetota > Nocardioides)
Projected from a reference pathway through KEGG orthologs, so not all of it need apply to this organism.
Class: Metabolism > Carbohydrate metabolism

[Reactions]
* UDP-glucose <=> UDP-glucuronate. UDP-glucose + H2O + 2 NAD+ <=> UDP-glucuronate + 2 NADH + 2 H+ (R00286, EC 1.1.1.22). Catalysed by UDPglucose 6-dehydrogenase: rkpK_2 (ENKNEFLB_04372), rkpK_1 (ENKNEFLB_00801).
* Xylitol <=> D-Xylulose. Xylitol + NAD+ <=> D-Xylulose + NADH + H+ (R01896, EC 1.1.1.14). Catalysed by L-iditol 2-dehydrogenase: tdh (ENKNEFLB_01479).
* D-Xylulose <=> D-Xylulose 5-phosphate. ATP + D-Xylulose <=> ADP + D-Xylulose 5-phosphate (R01639, EC 2.7.1.17). Catalysed by xylulokinase: xylB (ENKNEFLB_01146).
* D-Glucose 1-phosphate => UDP-glucose. UTP + D-Glucose 1-phosphate <=> Diphosphate + UDP-glucose (R00289, EC 2.7.7.9). Catalysed by UTP--glucose-1-phosphate uridylyltransferase: ENKNEFLB_04011.
* L-Xylulose <=> L-Xylulose 1-phosphate. ATP + L-Xylulose <=> ADP + L-Xylulose 1-phosphate (R01902, EC 2.7.1.5). Catalysed by rhamnulokinase: rhaB (ENKNEFLB_00337).
* L-Xylulose <=> L-Lyxose (R01906, EC 5.3.1.-). Catalysed by L-rhamnose isomerase / sugar isomerase: xylA_1 (ENKNEFLB_00335).
* 2,5-Dioxopentanoate => 2-Oxoglutarate. 2,5-Dioxopentanoate + NADP+ + H2O <=> 2-Oxoglutarate + NADPH + H+ (R00264, EC 1.2.1.26). Catalysed by 2,5-dioxopentanoate dehydrogenase: ENKNEFLB_04180.
* D-Xylose <=> D-Xylulose (R01432, EC 5.3.1.5). Catalysed by xylose isomerase: xylA_2 (ENKNEFLB_01147).
* Xylitol => D-Xylose. Xylitol + Oxygen <=> D-Xylose + Hydrogen peroxide (R07152, EC 1.1.3.41). Catalysed by alditol oxidase: xyoA_1 (ENKNEFLB_00345).
* D-Ribulose 5-phosphate <=> D-Xylulose 5-phosphate (R01529, EC 5.1.3.1). Catalysed by ribulose-phosphate 3-epimerase: rpe (ENKNEFLB_02728).
* D-Ribulose <=> D-Ribulose 5-phosphate. ATP + D-Ribulose <=> ADP + D-Ribulose 5-phosphate (R01526, EC 2.7.1.47). Catalysed by D-ribulokinase: psk (ENKNEFLB_00830).
